UMP biosynthesis via salvage pathway in Pelosinus propionicus DSM 13327

Class: Pyrimidine metabolism. Proteins placed by automatic annotation (unreviewed entries).

Sub-pathway: UMP from uracil
Step 1 of 1: uracil phosphoribosyltransferase (EC 2.4.2.9). Genes: upp (SAMN04490355_100847, A0A1I4IH76)
  UMP + diphosphate = 5-phospho-alpha-D-ribose 1-diphosphate + uracil [RHEA:13017]
